# Cell wall organisation > cellulose > cellulose-hemicellulose network assembly > regulatory protein (KOBITO)

Organism: Vaccinium macrocarpon
Source: MapMan bin assignment (PLAZA 5.0)

Genes assigned to this bin (2):
- vmacro12685
- vmacro09043

Identifier: 21.1.2.3
Parent bin: Cell wall organisation > cellulose > cellulose-hemicellulose network assembly
